# Fatty acid biosynthesis - Halothiobacillus neapolitanus
KEGG pathway hna00061
Organism: Halothiobacillus neapolitanus (Prokaryotes > Bacteria > other Gammaproteobacteria > Halothiobacillus)
The steps and any description are KEGG's general ones. This genome's genes are matched to them by orthology.
Class: Metabolism > Lipid metabolism

## Fatty acid biosynthesis, elongation (module M00083, complete in this genome)
1) Acetyl-[acyl-carrier protein] + Malonyl-[acyl-carrier protein] => Acetoacetyl-[acp]. Acetyl-[acyl-carrier protein] + Malonyl-[acyl-carrier protein] <=> Acetoacetyl-[acp] + CO2 + Acyl-carrier protein (R04355, EC 2.3.1.179, 2.3.1.41). Catalysed by 3-oxoacyl-[acyl-carrier-protein] synthase I: Hneap_0983, Hneap_2239; 3-oxoacyl-[acyl-carrier-protein] synthase II: Hneap_0062, Hneap_1922.
2) Acetoacetyl-[acp] <=> (3R)-3-Hydroxybutanoyl-[acyl-carrier protein]. (3R)-3-Hydroxybutanoyl-[acyl-carrier protein] + NADP+ <=> Acetoacetyl-[acp] + NADPH + H+ (R04533, EC 1.1.1.100). Catalysed by 3-oxoacyl-[acyl-carrier protein] reductase: Hneap_2241, Hneap_1924.
3) (3R)-3-Hydroxybutanoyl-[acyl-carrier protein] <=> But-2-enoyl-[acyl-carrier protein]. (3R)-3-Hydroxybutanoyl-[acyl-carrier protein] <=> But-2-enoyl-[acyl-carrier protein] + H2O (R04428, EC 4.2.1.59). Catalysed by 3-hydroxyacyl-[acyl-carrier protein] dehydratase / trans-2-decenoyl-[acyl-carrier protein] isomerase: Hneap_0984; 3-hydroxyacyl-[acyl-carrier-protein] dehydratase: Hneap_1443.
4) But-2-enoyl-[acyl-carrier protein] <=> Butyryl-[acp]. Butyryl-[acp] + NAD+ <=> But-2-enoyl-[acyl-carrier protein] + NADH + H+ (R04429, EC 1.3.1.9). Catalysed by enoyl-[acyl-carrier protein] reductase I: Hneap_0392. Alternatively: Butyryl-[acp] + NADP+ <=> But-2-enoyl-[acyl-carrier protein] + NADPH + H+ (R04430, EC 1.3.1.10). Catalysed by enoyl-[acyl-carrier protein] reductase I: Hneap_0392.
5) Butyryl-[acp] + Malonyl-[acyl-carrier protein] => 3-Oxohexanoyl-[acp]. Butyryl-[acp] + Malonyl-[acyl-carrier protein] <=> 3-Oxohexanoyl-[acp] + CO2 + Acyl-carrier protein (R04952, EC 2.3.1.179, 2.3.1.41). Catalysed by 3-oxoacyl-[acyl-carrier-protein] synthase I: Hneap_0983, Hneap_2239; 3-oxoacyl-[acyl-carrier-protein] synthase II: Hneap_0062, Hneap_1922.
6) 3-Oxohexanoyl-[acp] <=> (3R)-3-Hydroxyhexanoyl-[acyl-carrier protein]. (3R)-3-Hydroxyhexanoyl-[acyl-carrier protein] + NADP+ <=> 3-Oxohexanoyl-[acp] + NADPH + H+ (R04953, EC 1.1.1.100). Catalysed by 3-oxoacyl-[acyl-carrier protein] reductase: Hneap_2241, Hneap_1924.
7) (3R)-3-Hydroxyhexanoyl-[acyl-carrier protein] <=> trans-Hex-2-enoyl-[acp]. (3R)-3-Hydroxyhexanoyl-[acyl-carrier protein] <=> trans-Hex-2-enoyl-[acp] + H2O (R04954, EC 4.2.1.59). Catalysed by 3-hydroxyacyl-[acyl-carrier protein] dehydratase / trans-2-decenoyl-[acyl-carrier protein] isomerase: Hneap_0984; 3-hydroxyacyl-[acyl-carrier-protein] dehydratase: Hneap_1443.
8) trans-Hex-2-enoyl-[acp] <=> Hexanoyl-[acp]. Hexanoyl-[acp] + NAD+ <=> trans-Hex-2-enoyl-[acp] + NADH + H+ (R04955, EC 1.3.1.9). Catalysed by enoyl-[acyl-carrier protein] reductase I: Hneap_0392. Alternatively: Hexanoyl-[acp] + NADP+ <=> trans-Hex-2-enoyl-[acp] + NADPH + H+ (R04956, EC 1.3.1.10). Catalysed by enoyl-[acyl-carrier protein] reductase I: Hneap_0392.
9) Hexanoyl-[acp] + Malonyl-[acyl-carrier protein] => 3-Oxooctanoyl-[acp]. Hexanoyl-[acp] + Malonyl-[acyl-carrier protein] <=> 3-Oxooctanoyl-[acp] + CO2 + Acyl-carrier protein (R04957, EC 2.3.1.179, 2.3.1.41). Catalysed by 3-oxoacyl-[acyl-carrier-protein] synthase I: Hneap_0983, Hneap_2239; 3-oxoacyl-[acyl-carrier-protein] synthase II: Hneap_0062, Hneap_1922.
10) 3-Oxooctanoyl-[acp] <=> (3R)-3-Hydroxyoctanoyl-[acyl-carrier protein]. (3R)-3-Hydroxyoctanoyl-[acyl-carrier protein] + NADP+ <=> 3-Oxooctanoyl-[acp] + NADPH + H+ (R04536, EC 1.1.1.100). Catalysed by 3-oxoacyl-[acyl-carrier protein] reductase: Hneap_2241, Hneap_1924.
11) (3R)-3-Hydroxyoctanoyl-[acyl-carrier protein] <=> trans-Oct-2-enoyl-[acp]. (3R)-3-Hydroxyoctanoyl-[acyl-carrier protein] <=> trans-Oct-2-enoyl-[acp] + H2O (R04537, EC 4.2.1.59). Catalysed by 3-hydroxyacyl-[acyl-carrier protein] dehydratase / trans-2-decenoyl-[acyl-carrier protein] isomerase: Hneap_0984; 3-hydroxyacyl-[acyl-carrier-protein] dehydratase: Hneap_1443.
12) trans-Oct-2-enoyl-[acp] <=> Octanoyl-[acp]. Octanoyl-[acp] + NAD+ <=> trans-Oct-2-enoyl-[acp] + NADH + H+ (R04958, EC 1.3.1.9). Catalysed by enoyl-[acyl-carrier protein] reductase I: Hneap_0392. Alternatively: Octanoyl-[acp] + NADP+ <=> trans-Oct-2-enoyl-[acp] + NADPH + H+ (R04959, EC 1.3.1.10). Catalysed by enoyl-[acyl-carrier protein] reductase I: Hneap_0392.
13) Octanoyl-[acp] + Malonyl-[acyl-carrier protein] => 3-Oxodecanoyl-[acp]. Octanoyl-[acp] + Malonyl-[acyl-carrier protein] <=> 3-Oxodecanoyl-[acp] + CO2 + Acyl-carrier protein (R04960, EC 2.3.1.179, 2.3.1.41). Catalysed by 3-oxoacyl-[acyl-carrier-protein] synthase I: Hneap_0983, Hneap_2239; 3-oxoacyl-[acyl-carrier-protein] synthase II: Hneap_0062, Hneap_1922.
14) 3-Oxodecanoyl-[acp] <=> (3R)-3-Hydroxydecanoyl-[acyl-carrier protein]. (3R)-3-Hydroxydecanoyl-[acyl-carrier protein] + NADP+ <=> 3-Oxodecanoyl-[acp] + NADPH (R04534, EC 1.1.1.100). Catalysed by 3-oxoacyl-[acyl-carrier protein] reductase: Hneap_2241, Hneap_1924.
15) (3R)-3-Hydroxydecanoyl-[acyl-carrier protein] <=> trans-Dec-2-enoyl-[acp]. (3R)-3-Hydroxydecanoyl-[acyl-carrier protein] <=> trans-Dec-2-enoyl-[acp] + H2O (R04535, EC 4.2.1.59). Catalysed by 3-hydroxyacyl-[acyl-carrier protein] dehydratase / trans-2-decenoyl-[acyl-carrier protein] isomerase: Hneap_0984; 3-hydroxyacyl-[acyl-carrier-protein] dehydratase: Hneap_1443.
16) trans-Dec-2-enoyl-[acp] <=> Decanoyl-[acp]. Decanoyl-[acp] + NAD+ <=> trans-Dec-2-enoyl-[acp] + NADH + H+ (R04961, EC 1.3.1.9). Catalysed by enoyl-[acyl-carrier protein] reductase I: Hneap_0392. Alternatively: Decanoyl-[acp] + NADP+ <=> trans-Dec-2-enoyl-[acp] + NADPH + H+ (R04962, EC 1.3.1.10). Catalysed by enoyl-[acyl-carrier protein] reductase I: Hneap_0392.
17) Decanoyl-[acp] + Malonyl-[acyl-carrier protein] => 3-Oxododecanoyl-[acp]. Decanoyl-[acp] + Malonyl-[acyl-carrier protein] <=> 3-Oxododecanoyl-[acp] + CO2 + Acyl-carrier protein (R04963, EC 2.3.1.179, 2.3.1.41). Catalysed by 3-oxoacyl-[acyl-carrier-protein] synthase I: Hneap_0983, Hneap_2239; 3-oxoacyl-[acyl-carrier-protein] synthase II: Hneap_0062, Hneap_1922.
18) 3-Oxododecanoyl-[acp] <=> (3R)-3-Hydroxydodecanoyl-[acyl-carrier protein]. (3R)-3-Hydroxydodecanoyl-[acyl-carrier protein] + NADP+ <=> 3-Oxododecanoyl-[acp] + NADPH + H+ (R04964, EC 1.1.1.100). Catalysed by 3-oxoacyl-[acyl-carrier protein] reductase: Hneap_2241, Hneap_1924.
19) (3R)-3-Hydroxydodecanoyl-[acyl-carrier protein] <=> trans-Dodec-2-enoyl-[acp]. (3R)-3-Hydroxydodecanoyl-[acyl-carrier protein] <=> trans-Dodec-2-enoyl-[acp] + H2O (R04965, EC 4.2.1.59). Catalysed by 3-hydroxyacyl-[acyl-carrier protein] dehydratase / trans-2-decenoyl-[acyl-carrier protein] isomerase: Hneap_0984; 3-hydroxyacyl-[acyl-carrier-protein] dehydratase: Hneap_1443.
20) trans-Dodec-2-enoyl-[acp] <=> Dodecanoyl-[acyl-carrier protein]. Dodecanoyl-[acyl-carrier protein] + NAD+ <=> trans-Dodec-2-enoyl-[acp] + NADH + H+ (R04724, EC 1.3.1.9). Catalysed by enoyl-[acyl-carrier protein] reductase I: Hneap_0392. Alternatively: Dodecanoyl-[acyl-carrier protein] + NADP+ <=> trans-Dodec-2-enoyl-[acp] + NADPH + H+ (R04725, EC 1.3.1.10). Catalysed by enoyl-[acyl-carrier protein] reductase I: Hneap_0392.
21) Dodecanoyl-[acyl-carrier protein] + Malonyl-[acyl-carrier protein] => 3-Oxotetradecanoyl-[acp]. Dodecanoyl-[acyl-carrier protein] + Malonyl-[acyl-carrier protein] <=> 3-Oxotetradecanoyl-[acp] + CO2 + Acyl-carrier protein (R04726, EC 2.3.1.179, 2.3.1.41). Catalysed by 3-oxoacyl-[acyl-carrier-protein] synthase I: Hneap_0983, Hneap_2239; 3-oxoacyl-[acyl-carrier-protein] synthase II: Hneap_0062, Hneap_1922.
22) 3-Oxotetradecanoyl-[acp] <=> (3R)-3-Hydroxytetradecanoyl-[acyl-carrier protein]. (3R)-3-Hydroxytetradecanoyl-[acyl-carrier protein] + NADP+ <=> 3-Oxotetradecanoyl-[acp] + NADPH + H+ (R04566, EC 1.1.1.100). Catalysed by 3-oxoacyl-[acyl-carrier protein] reductase: Hneap_2241, Hneap_1924.
23) (3R)-3-Hydroxytetradecanoyl-[acyl-carrier protein] <=> trans-Tetradec-2-enoyl-[acp]. (3R)-3-Hydroxytetradecanoyl-[acyl-carrier protein] <=> trans-Tetradec-2-enoyl-[acp] + H2O (R04568, EC 4.2.1.59). Catalysed by 3-hydroxyacyl-[acyl-carrier protein] dehydratase / trans-2-decenoyl-[acyl-carrier protein] isomerase: Hneap_0984; 3-hydroxyacyl-[acyl-carrier-protein] dehydratase: Hneap_1443.
24) trans-Tetradec-2-enoyl-[acp] <=> Tetradecanoyl-[acp]. Tetradecanoyl-[acp] + NAD+ <=> trans-Tetradec-2-enoyl-[acp] + NADH + H+ (R04966, EC 1.3.1.9). Catalysed by enoyl-[acyl-carrier protein] reductase I: Hneap_0392. Alternatively: Tetradecanoyl-[acp] + NADP+ <=> trans-Tetradec-2-enoyl-[acp] + NADPH + H+ (R04967, EC 1.3.1.10). Catalysed by enoyl-[acyl-carrier protein] reductase I: Hneap_0392.
25) Tetradecanoyl-[acp] + Malonyl-[acyl-carrier protein] => 3-Oxohexadecanoyl-[acp]. Tetradecanoyl-[acp] + Malonyl-[acyl-carrier protein] <=> 3-Oxohexadecanoyl-[acp] + CO2 + Acyl-carrier protein (R04968, EC 2.3.1.179, 2.3.1.41). Catalysed by 3-oxoacyl-[acyl-carrier-protein] synthase I: Hneap_0983, Hneap_2239; 3-oxoacyl-[acyl-carrier-protein] synthase II: Hneap_0062, Hneap_1922.
26) 3-Oxohexadecanoyl-[acp] <=> (3R)-3-Hydroxypalmitoyl-[acyl-carrier protein]. (3R)-3-Hydroxypalmitoyl-[acyl-carrier protein] + NADP+ <=> 3-Oxohexadecanoyl-[acp] + NADPH + H+ (R04543, EC 1.1.1.100). Catalysed by 3-oxoacyl-[acyl-carrier protein] reductase: Hneap_2241, Hneap_1924.
27) (3R)-3-Hydroxypalmitoyl-[acyl-carrier protein] <=> trans-Hexadec-2-enoyl-[acp]. (3R)-3-Hydroxypalmitoyl-[acyl-carrier protein] <=> trans-Hexadec-2-enoyl-[acp] + H2O (R04544, EC 4.2.1.59). Catalysed by 3-hydroxyacyl-[acyl-carrier protein] dehydratase / trans-2-decenoyl-[acyl-carrier protein] isomerase: Hneap_0984; 3-hydroxyacyl-[acyl-carrier-protein] dehydratase: Hneap_1443.
28) trans-Hexadec-2-enoyl-[acp] <=> Hexadecanoyl-[acp]. Hexadecanoyl-[acp] + NAD+ <=> trans-Hexadec-2-enoyl-[acp] + NADH + H+ (R04969, EC 1.3.1.9). Catalysed by enoyl-[acyl-carrier protein] reductase I: Hneap_0392. Alternatively: Hexadecanoyl-[acp] + NADP+ <=> trans-Hexadec-2-enoyl-[acp] + NADPH + H+ (R04970, EC 1.3.1.10). Catalysed by enoyl-[acyl-carrier protein] reductase I: Hneap_0392.

## Fatty acid biosynthesis, initiation (module M00082, complete in this genome)
1) Acetyl-CoA <=> Malonyl-CoA. ATP + Acetyl-CoA + HCO3- <=> ADP + Orthophosphate + Malonyl-CoA (R00742, EC 6.4.1.2). Catalysed by acetyl-CoA carboxylase, biotin carboxylase subunit: Hneap_1371; acetyl-CoA carboxylase carboxyl transferase subunit alpha: Hneap_1135; acetyl-CoA carboxylase carboxyl transferase subunit beta: Hneap_1157; acetyl-CoA carboxylase biotin carboxyl carrier protein: Hneap_1370.
2) Malonyl-CoA => Malonyl-[acyl-carrier protein]. Malonyl-CoA + Acyl-carrier protein <=> CoA + Malonyl-[acyl-carrier protein] (R01626, EC 2.3.1.39). Catalysed by [acyl-carrier-protein] S-malonyltransferase: Hneap_1925.
3) From the substrate of step 1: Acetyl-CoA => Acetyl-[acyl-carrier protein]. Reaction R01624. No gene is listed for this step.
4) Acetyl-[acyl-carrier protein] + Malonyl-[acyl-carrier protein] => Acetoacetyl-[acp]. Reaction R04355 (Hneap_0983, Hneap_2239, Hneap_0062, Hneap_1922), as in step 1 of module M00083.
  Alternative to steps 3-4: Acetyl-CoA + Malonyl-[acyl-carrier protein] => Acetoacetyl-[acp]. Acetyl-CoA + Malonyl-[acyl-carrier protein] <=> Acetoacetyl-[acp] + CoA + CO2 (R10707, EC 2.3.1.180). Catalysed by 3-oxoacyl-[acyl-carrier-protein] synthase III: Hneap_1806; acetoacetyl-[acyl-carrier protein] synthase: Hneap_0952.

## Further reactions
  Acyl-[acyl-carrier protein] + Malonyl-[acyl-carrier protein] => 3-Oxoacyl-[acyl-carrier protein]. Acyl-[acyl-carrier protein] + Malonyl-[acyl-carrier protein] <=> 3-Oxoacyl-[acyl-carrier protein] + CO2 + Acyl-carrier protein (R02768, EC 2.3.1.179, 2.3.1.41). Catalysed by 3-oxoacyl-[acyl-carrier-protein] synthase I: Hneap_0983, Hneap_2239; 3-oxoacyl-[acyl-carrier-protein] synthase II: Hneap_0062, Hneap_1922.
  3-Oxoacyl-[acyl-carrier protein] <=> (3R)-3-Hydroxyacyl-[acyl-carrier protein]. (3R)-3-Hydroxyacyl-[acyl-carrier protein] + NADP+ <=> 3-Oxoacyl-[acyl-carrier protein] + NADPH + H+ (R02767, EC 1.1.1.100). Catalysed by 3-oxoacyl-[acyl-carrier protein] reductase: Hneap_2241, Hneap_1924.
  (3R)-3-Hydroxyacyl-[acyl-carrier protein] <=> trans-2,3-Dehydroacyl-[acyl-carrier protein]. (3R)-3-Hydroxyacyl-[acyl-carrier protein] <=> trans-2,3-Dehydroacyl-[acyl-carrier protein] + H2O (R10208, EC 4.2.1.59). Catalysed by 3-hydroxyacyl-[acyl-carrier protein] dehydratase / trans-2-decenoyl-[acyl-carrier protein] isomerase: Hneap_0984; 3-hydroxyacyl-[acyl-carrier-protein] dehydratase: Hneap_1443.
  trans-2,3-Dehydroacyl-[acyl-carrier protein] <=> Acyl-[acyl-carrier protein]. Acyl-[acyl-carrier protein] + NAD+ <=> trans-2,3-Dehydroacyl-[acyl-carrier protein] + NADH + H+ (R01403, EC 1.3.1.9). Catalysed by enoyl-[acyl-carrier protein] reductase I: Hneap_0392.
  trans-2,3-Dehydroacyl-[acyl-carrier protein] <=> Acyl-[acyl-carrier protein]. Acyl-[acyl-carrier protein] + NADP+ <=> trans-2,3-Dehydroacyl-[acyl-carrier protein] + NADPH + H+ (R01404, EC 1.3.1.10). Catalysed by enoyl-[acyl-carrier protein] reductase I: Hneap_0392.
  Hexadecanoyl-[acp] + Malonyl-[acyl-carrier protein] => 3-Oxostearoyl-[acp]. Hexadecanoyl-[acp] + Malonyl-[acyl-carrier protein] <=> 3-Oxostearoyl-[acp] + Acyl-carrier protein + CO2 (R07762, EC 2.3.1.179, 2.3.1.41). Catalysed by 3-oxoacyl-[acyl-carrier-protein] synthase I: Hneap_0983, Hneap_2239; 3-oxoacyl-[acyl-carrier-protein] synthase II: Hneap_0062, Hneap_1922.
  3-Oxostearoyl-[acp] <=> (3R)-3-Hydroxyoctadecanoyl-[acyl-carrier protein]. 3-Oxostearoyl-[acp] + NADPH + H+ <=> (3R)-3-Hydroxyoctadecanoyl-[acyl-carrier protein] + NADP+ (R07763, EC 1.1.1.100). Catalysed by 3-oxoacyl-[acyl-carrier protein] reductase: Hneap_2241, Hneap_1924.
  (3R)-3-Hydroxyoctadecanoyl-[acyl-carrier protein] <=> (2E)-Octadecenoyl-[acp]. (3R)-3-Hydroxyoctadecanoyl-[acyl-carrier protein] <=> (2E)-Octadecenoyl-[acp] + H2O (R07764, EC 2.3.1.-, 4.2.1.-). Catalysed by 3-hydroxyacyl-[acyl-carrier-protein] dehydratase: Hneap_1443.
  (2E)-Octadecenoyl-[acp] <=> Octadecanoyl-[acyl-carrier protein]. (2E)-Octadecenoyl-[acp] + NADH + H+ <=> Octadecanoyl-[acyl-carrier protein] + NAD+ (R07765, EC 1.3.1.9). Catalysed by enoyl-[acyl-carrier protein] reductase I: Hneap_0392.
  trans-Dec-2-enoyl-[acp] <=> cis-Dec-3-enoyl-[acp] (R07639, EC 5.3.3.14). Catalysed by 3-hydroxyacyl-[acyl-carrier protein] dehydratase / trans-2-decenoyl-[acyl-carrier protein] isomerase: Hneap_0984.

## Other genes on the map
  Hneap_0061: phosphopantetheine-binding protein [K02078]
  Hneap_0063: acyl carrier protein [K02078]
  Hneap_1923: acyl carrier protein [K02078]
  Hneap_1559: conserved hypothetical protein [K02078]

## Modules complete in this genome
  Fatty acid biosynthesis, initiation (M00082)
  Fatty acid biosynthesis, elongation (M00083)
